Tetrahydrofolate biosynthesis in Actinacidiphila oryziradicis

Class: Cofactor biosynthesis. Proteins placed by automatic annotation (unreviewed entries).

Sub-pathway: 2-amino-4-hydroxy-6-hydroxymethyl-7,8-dihydropteridine diphosphate from 7,8-dihydroneopterin triphosphate
Step 3 of 4: dihydroneopterin aldolase (EC 4.1.2.25). Genes: folB (FCI23_48305, A0A4U0RSM8)
  7,8-dihydroneopterin = 6-hydroxymethyl-7,8-dihydropterin + glycolaldehyde [RHEA:10540]
Step 4 of 4: 2-amino-4-hydroxy-6-hydroxymethyldihydropteridine diphosphokinase (EC 2.7.6.3). Genes: folK (FCI23_48300, A0A4U0RSJ0)
  6-hydroxymethyl-7,8-dihydropterin + ATP = (7,8-dihydropterin-6-yl)methyl diphosphate + AMP + H(+) [RHEA:11412]

Sub-pathway: 7,8-dihydrofolate from 2-amino-4-hydroxy-6-hydroxymethyl-7,8-dihydropteridine diphosphate and 4-aminobenzoate
Step 1 of 2: dihydropteroate synthase (EC 2.5.1.15). Genes: folP (FCI23_48315, A0A4U0RQX0), folP (FCI23_21790, A0A4V5MZU3)
  (7,8-dihydropterin-6-yl)methyl diphosphate + 4-aminobenzoate = 7,8-dihydropteroate + diphosphate [RHEA:19949]

Not placed at a step:
Other members. Genes: folP (FCI23_16790, A0A4U0SR55)
